AGORA2 Megasphaera paucivorans DSM 16981: Vitamin B6 metabolism
Organism: Megasphaera paucivorans DSM 16981
8 reactions and 10 genes.
Reactions are grouped by the subsystem they have in other AGORA2 strains.

1. Erythrose 4-phosphate dehydrogenase (E4PD), EC 1.2.1.72
   D-Erythrose 4-phosphate + H2O + NAD+ <-> 4-Phospho-D-erythronate + 2 H+ + NADH  (cytoplasm)
   Genes: BLR11_RS03310 or BLR11_RS03215 or BLR11_RS03315 or BLR11_RS03225
   MetaNetX MNXR1822

2. Pyridoxine biosynthesis glutamine amidotransferase (PLPS), EC 2.4.2.-
   Glyceraldehyde 3-phosphate + L-glutamine + D-ribulose 5-phosphate(2-) -> L-glutamate + 3 H2O + H+ + phosphate + Pyridoxal 5-phosphate  (cytoplasm)
   MetaNetX MNXR79873

3. O-Phospho-4-hydroxy-L-threonine:2-oxoglutarate aminotransferase (OHPBAT), EC 2.6.1.52
   L-glutamate + 2-Oxo-3-hydroxy-4-phosphobutanoate <-> 2-Oxoglutarate + O-Phospho-4-hydroxy-L-threonine  (cytoplasm)
   Genes: BLR11_RS04315
   MetaNetX MNXR32039

4. 4-Hydroxy-L-threonine synthase (4HTHRS), EC 4.2.3.1
   H2O + O-Phospho-4-hydroxy-L-threonine -> 4-Hydroxy-L-threonine + phosphate  (cytoplasm)
   Genes: BLR11_RS05055
   MetaNetX MNXR239

5. NAD-dependent threonine 4-phosphate dehydrogenase (PHTHRDH), EC 1.1.1.262
   NAD+ + O-Phospho-4-hydroxy-L-threonine <-> 2-Amino-3-oxo-4-phosphonooxybutyrate + H+ + NADH  (cytoplasm)
   Genes: BLR11_RS06070 or BLR11_RS12280
   MetaNetX MNXR85368

6. Pyridoxamine Kinase (PYDAMK), EC 2.7.1.35
   ATP + Pyridoxamine -> ADP + H+ + Pyridoxamine 5-phosphate  (cytoplasm)
   Genes: BLR11_RS08720 or BLR11_RS02435
   Rhea 25107; KEGG R02493; MetaNetX MNXR103357

7. Pyridoxal Kinase (PYDXK), EC 2.7.1.35
   ATP + Pyridoxal -> ADP + H+ + Pyridoxal 5-phosphate  (cytoplasm)
   Genes: BLR11_RS02435 or BLR11_RS08720
   Rhea 10227; KEGG R00174; MetaNetX MNXR103361

8. Pyridoxine Kinase (PYDXNK), EC 2.7.1.35
   ATP + Pyridoxine -> ADP + H+ + Pyridoxine 5-phosphate  (cytoplasm)
   Genes: BLR11_RS02435 or BLR11_RS08720
   Rhea 25111; KEGG R01909; MetaNetX MNXR103362

Genes: BLR11_RS05055, BLR11_RS03310, BLR11_RS03215, BLR11_RS03315, BLR11_RS03225, BLR11_RS04315, BLR11_RS06070, BLR11_RS12280, BLR11_RS08720, BLR11_RS02435